Organism: Homo sapiens
Evidence: text mining, prediction, high-throughput screens or automatic expansion of pathway diagrams; not curated as such by hand

Text-mined or predicted regulation:
RARG (Retinoic acid receptor gamma) induces transcription of [this gene product] [ExTRI; PMID 23264745]
Transcription factors without a cited paper, each regulates transcription of [this gene product]: CEBPG [ReMap, DoRothEA confidence D]; CTCF, ETS1, STAT1, TFAP2C, TP53 [PAZAR, DoRothEA confidence D]

Target: DLEU7
Identifier: Q6UYE1
Protein name: Leukemia-associated protein 7